Organism: Digitaria exilis
Source: MapMan bin assignment (PLAZA 5.0)

Genes assigned to this bin (4):
Dexi5A01G0005120, Dexi9B01G0006680, Dexi5B01G0006150, Dexi9A01G0006680

MapMan bin: Protein translocation > mitochondrion > inner mitochondrion membrane TIM translocation system > component Pam18
Identifier: 23.2.3.2
Parent bin: Protein translocation > mitochondrion > inner mitochondrion membrane TIM translocation system
